Pyridoxal 5'-phosphate biosynthesis in Terriglobus saanensis SP1PR4

Class: Cofactor biosynthesis. Proteins placed by automatic annotation (unreviewed entries).

Member: pyridoxal 5'-phosphate synthase (glutamine hydrolyzing) (EC 4.3.3.6); glutaminase (EC 3.5.1.2). Genes: pdxT (AciPR4_1975, E8V6P0)
  aldehydo-D-ribose 5-phosphate + D-glyceraldehyde 3-phosphate + L-glutamine = pyridoxal 5'-phosphate + L-glutamate + phosphate + 3 H2O + H(+) [RHEA:31507]
  L-glutamine + H2O = L-glutamate + NH4(+) [RHEA:15889]
